Aminoacyl-tRNA biosynthesis - Halosquirtibacter xylanolyticus
KEGG pathway hxy00970
Organism: Halosquirtibacter xylanolyticus (Prokaryotes > Bacteria > Bacteroidota > Halosquirtibacter)
Genes are placed on KEGG's reference pathway by orthology. The organism may not use every step.
Only part of this genome's gene assignments is listed here.
Class: Genetic Information Processing > Translation

Reactions:
  L-Tyrosine => L-Tyrosyl-tRNA(Tyr). ATP + L-Tyrosine + tRNA(Tyr) <=> AMP + Diphosphate + L-Tyrosyl-tRNA(Tyr) (R02918, EC 6.1.1.1). Catalysed by tyrosyl-tRNA synthetase: tyrS (K5X82_10870).
  L-Alanine => L-Alanyl-tRNA. ATP + L-Alanine + tRNA(Ala) <=> AMP + Diphosphate + L-Alanyl-tRNA (R03038, EC 6.1.1.7). Catalysed by alanyl-tRNA synthetase: alaS (K5X82_15510).
  L-Arginine => L-Arginyl-tRNA(Arg). ATP + L-Arginine + tRNA(Arg) <=> AMP + Diphosphate + L-Arginyl-tRNA(Arg) (R03646, EC 6.1.1.19). Catalysed by arginyl-tRNA synthetase: argS (K5X82_02785).
  L-Asparagine => L-Asparaginyl-tRNA(Asn). ATP + L-Asparagine + tRNA(Asn) <=> AMP + Diphosphate + L-Asparaginyl-tRNA(Asn) (R03648, EC 6.1.1.22). Catalysed by asparaginyl-tRNA synthetase: asnS (K5X82_11875).
  L-Cysteine => L-Cysteinyl-tRNA(Cys). ATP + L-Cysteine + tRNA(Cys) <=> AMP + Diphosphate + L-Cysteinyl-tRNA(Cys) (R03650, EC 6.1.1.16). Catalysed by cysteinyl-tRNA synthetase: cysS (K5X82_13220).
  L-Histidine => L-Histidyl-tRNA(His). ATP + L-Histidine + tRNA(His) <=> AMP + Diphosphate + L-Histidyl-tRNA(His) (R03655, EC 6.1.1.21). Catalysed by histidyl-tRNA synthetase: hisS (K5X82_04430).
  L-Isoleucine => L-Isoleucyl-tRNA(Ile). ATP + L-Isoleucine + tRNA(Ile) <=> AMP + Diphosphate + L-Isoleucyl-tRNA(Ile) (R03656, EC 6.1.1.5). Catalysed by isoleucyl-tRNA synthetase: ileS (K5X82_11920).
  L-Leucine => L-Leucyl-tRNA. ATP + L-Leucine + tRNA(Leu) <=> AMP + Diphosphate + L-Leucyl-tRNA (R03657, EC 6.1.1.4). Catalysed by leucyl-tRNA synthetase: leuS (K5X82_10535).
  L-Lysine => L-Lysyl-tRNA. ATP + L-Lysine + tRNA(Lys) <=> AMP + Diphosphate + L-Lysyl-tRNA (R03658, EC 6.1.1.6). Catalysed by lysyl-tRNA synthetase, class II: lysS (K5X82_15270).
  L-Methionine => L-Methionyl-tRNA. ATP + L-Methionine + tRNA(Met) <=> AMP + Diphosphate + L-Methionyl-tRNA (R03659, EC 6.1.1.10). Catalysed by methionyl-tRNA synthetase: metG (K5X82_10900).
  L-Methionyl-tRNA + 10-Formyltetrahydrofolate <=> Tetrahydrofolate + N-Formylmethionyl-tRNA (R03940, EC 2.1.2.9). Catalysed by methionyl-tRNA formyltransferase: fmt (K5X82_07985).
  L-Phenylalanine => L-Phenylalanyl-tRNA(Phe). ATP + L-Phenylalanine + tRNA(Phe) <=> AMP + Diphosphate + L-Phenylalanyl-tRNA(Phe) (R03660, EC 6.1.1.20). Catalysed by phenylalanyl-tRNA synthetase alpha chain: pheS (K5X82_11750); phenylalanyl-tRNA synthetase beta chain: pheT (K5X82_17850).
  L-Proline => L-Prolyl-tRNA(Pro). ATP + L-Proline + tRNA(Pro) <=> AMP + Diphosphate + L-Prolyl-tRNA(Pro) (R03661, EC 6.1.1.15). Catalysed by prolyl-tRNA synthetase: proS (K5X82_05620).
  L-Serine => L-Seryl-tRNA(Ser). ATP + L-Serine + tRNA(Ser) <=> AMP + Diphosphate + L-Seryl-tRNA(Ser) (R03662, EC 6.1.1.11). Catalysed by seryl-tRNA synthetase: serS (K5X82_10325).
  L-Threonine => L-Threonyl-tRNA(Thr). ATP + L-Threonine + tRNA(Thr) <=> AMP + Diphosphate + L-Threonyl-tRNA(Thr) (R03663, EC 6.1.1.3). Catalysed by threonyl-tRNA synthetase: thrS (K5X82_17455).
  L-Tryptophan => L-Tryptophanyl-tRNA(Trp). ATP + L-Tryptophan + tRNA(Trp) <=> AMP + Diphosphate + L-Tryptophanyl-tRNA(Trp) (R03664, EC 6.1.1.2). Catalysed by tryptophanyl-tRNA synthetase: trpS (K5X82_12475).
  L-Aspartate => L-Aspartyl-tRNA(Asp). tRNA(Asp) + L-Aspartate + ATP <=> L-Aspartyl-tRNA(Asp) + Diphosphate + AMP (R05577, EC 6.1.1.12). Catalysed by aspartyl-tRNA synthetase: aspS (K5X82_10645).
  L-Glutamate => L-Glutamyl-tRNA(Glu). tRNA(Glu) + L-Glutamate + ATP <=> L-Glutamyl-tRNA(Glu) + Diphosphate + AMP (R05578, EC 6.1.1.17). Catalysed by glutamyl-tRNA synthetase: gltX (K5X82_11205).
  L-Serine => L-Seryl-tRNA(Sec). ATP + L-Serine + tRNA(Sec) <=> AMP + Diphosphate + L-Seryl-tRNA(Sec) (R08218, EC 6.1.1.11). Catalysed by seryl-tRNA synthetase: serS.

Other genes on the map:
  K5X82_05660: tRNA-Asp [K14221]
  K5X82_12940: tRNA-Ile [K14227]
  K5X82_14955: tRNA-Ile [K14227]
  K5X82_08250: tRNA-Pro [K14232]
  K5X82_17615: tRNA-Tyr [K14236]
